4-aminobutanoate degradation in Torulaspora delbrueckii

Class: Amino-acid degradation. Proteins placed by automatic annotation (unreviewed entries).

Member: succinate-semialdehyde dehydrogenase (NAD(+)) (EC 1.2.1.24); succinate-semialdehyde dehydrogenase [NAD(P)(+)] (EC 1.2.1.16); succinate-semialdehyde dehydrogenase (NADP(+)) (EC 1.2.1.79). Genes: TDEL0D04230 (TDEL_0D04230, G8ZTR3)
  succinate semialdehyde + NAD(+) + H2O = succinate + NADH + 2 H(+) [RHEA:13217]
  succinate semialdehyde + NADP(+) + H2O = succinate + NADPH + 2 H(+) [RHEA:13213]
